4-aminobutanoate degradation in Ceratocystis fimbriata CBS 114723

Class: Amino-acid degradation. Proteins placed by automatic annotation (unreviewed entries).

Member: succinate-semialdehyde dehydrogenase (NAD(+)) (EC 1.2.1.24); succinate-semialdehyde dehydrogenase [NAD(P)(+)] (EC 1.2.1.16); succinate-semialdehyde dehydrogenase (NADP(+)) (EC 1.2.1.79). Genes: davD (CFIMG_000884RA, A0A2C5X3J2), CFIMG_002529RAa (A0A2C5XJE8)
  succinate semialdehyde + NAD(+) + H2O = succinate + NADH + 2 H(+) [RHEA:13217]
  succinate semialdehyde + NADP(+) + H2O = succinate + NADPH + 2 H(+) [RHEA:13213]
